Pyrimidine degradation in Blautia hansenii DSM 20583

Genome GCF_002222595.2 (Clostridia); 5 of 7 orthologous groups present.

- PncA, Ureidoacrylate amidohydrolase (COG1335; EC 3.5.1.110): CGC63_RS01675 (WP_004221575.1, 172 aa)
- RidA, Enamine deaminase RidA (COG0251; EC 3.5.99.10): CGC63_RS11980 (WP_003022479.1, 124 aa)
- NfnB, Malonic semialdehyde reductase (COG0778; EC 1.1.1.298): CGC63_RS04925 (WP_004223132.1, 174 aa), CGC63_RS07090 (WP_004221917.1, 169 aa), CGC63_RS12130 (WP_003022539.1, 245 aa), CGC63_RS12550 (WP_009246508.1, 254 aa)
- RutF, NADH-flavin reductase (COG1853; EC 1.5.1.42): CGC63_RS00630 (WP_003023148.1, 197 aa)
- UraA, Xanthine/uracil permease (COG2233): CGC63_RS02725 (WP_004221053.1, 469 aa), CGC63_RS05830 (WP_004222651.1, 422 aa)
Not found in this genome: SsuD (COG2141), YdfG (COG4221)
